Hydrogen sulfide biosynthesis in Cohaesibacter gelatinilyticus

Class: Sulfur metabolism. Proteins placed by automatic annotation (unreviewed entries).

Sub-pathway: sulfite from sulfate
Step 1 of 3: sulfate adenylyltransferase (EC 2.7.7.4). Genes: cysD (SAMN06265368_3638, A0A285PFQ6)
  sulfate + ATP + H(+) = adenosine 5'-phosphosulfate + diphosphate [RHEA:18133]
Step 1 of 3: sulfate adenylyltransferase (EC 2.7.7.4); adenylyl-sulfate kinase (EC 2.7.1.25). Genes: cysC (SAMN06265368_3637, A0A285PGX7)
  sulfate + ATP + H(+) = adenosine 5'-phosphosulfate + diphosphate [RHEA:18133]
  adenosine 5'-phosphosulfate + ATP = 3'-phosphoadenylyl sulfate + ADP + H(+) [RHEA:24152]

Sub-pathway: hydrogen sulfide from sulfite (NADPH route)
Step 1 of 1: assimilatory sulfite reductase (NADPH) (EC 1.8.1.2). Genes: SAMN06265368_0944 (A0A285ND25)
  hydrogen sulfide + 3 NADP(+) + 3 H2O = sulfite + 3 NADPH + 4 H(+) [RHEA:13801]
